A KEGG organism pathway
Organism: Actinia tenebrosa (Australian red waratah sea anemone) (Eukaryotes > Animals > other Eumetazoa > Cnidarians)
The steps and any description are KEGG's general ones. This genome's genes are matched to them by orthology.

[Interactions and regulation (reference wiring, genes placed by orthology)]
- 116306115 [NCBP1] binds 116302279 [NCBP2] and 116299947 [UPF1].
- 116308416 [NUDT21] binds 116300745 [CPSF6_7].
- 116304488 [CLP1] binds 116308781 [PCF11].
- The complex of 116293644 [FIP1L1] + 116301399 [CPSF3] + 116307643 [CPSF2] + 116297825 [CPSF1] + 116298914 [CPSF4] binds the complex of 116308436 [PFS2] + 116305150 [WDR82] + 116287582 [PPP1C]/116287876 [PPP1C]/116291460 [PPP1C] + 116287820 [SSU72].
- 116292710 [NXF] binds 116306649 [NXT1_2].
- 116301216 [SYMPK] binds the complex of 116286964 [CSTF2] + 116289919 [CSTF3].
- 116303248 [MSI] group (116303248 [MSI], 116286583 [MSI], 116307714 [MSI], 116292892 [MSI]) binds 116287372 [PABPC]/116302310 [PABPC].
- 116304571 [ETF1] binds the complex of 116299947 [UPF1] + 116288000 [UPF2] + 116301644 [UPF3].
- The complex of 116299947 [UPF1] + 116288000 [UPF2] + 116301644 [UPF3] binds 116298033 [ERF3].
- 116298033 [ERF3] binds 116287372 [PABPC]/116302310 [PABPC].
- 116297248 [SMG1] binds 116308487 [PPP2C] group (116308487 [PPP2C], 116298252 [PPP2R1], 116301917 [PPP2R1], 116298667 [PPP2R2], 116286816 [PPP2R3], 116288394 [PPP2R3], 116288369 [PPP2R5], 116300572 [PPP2R5]) and 116307732 [SMG7].
- 116297248 [SMG1] activates 116299947 [UPF1] by phosphorylation and binding.
- 116307732 [SMG7] binds 116290563 [SMG5] and 116299947 [UPF1].
- 116290563 [SMG5] binds 116299947 [UPF1].
- 116308487 [PPP2C] group binds 116290563 [SMG5] and 116290488 [SMG6].
- 116290488 [SMG6] binds 116299947 [UPF1].
- 116292633 [HBS1] binds 116290972 [PELO].

[Genes]
- 116306115: nuclear cap-binding protein subunit 1-like [K12882]
- 116302279: nuclear cap-binding protein subunit 2-like [K12883]
- 116301644: regulator of nonsense transcripts 3A-like [K14328]
- 116299983: RNA-binding protein 8A-like [K12876]
- 116287757: protein mago nashi homolog [K12877]
- 116287160: trichohyalin-like isoform X1 [K14323]
- 116302716: eukaryotic initiation factor 4A-III [K13025; EC 5.6.2.7]
- 116308067: histone deacetylase complex subunit SAP18-like [K14324]
- 116302012: pinin-like [K13114]
- 116289686: apoptotic chromatin condensation inducer in the nucleus-like isoform X1 [K12875]
- 116298876: RNA-binding protein with serine-rich domain 1-like [K14325]
- 116299518: THO complex subunit 4-like [K12881]
- 116299229: ATP-dependent RNA helicase DDX19A-like [K18655; EC 5.6.2.7]
- 116305613: nucleoporin GLE1-like [K18723]
- 116292710: nuclear RNA export factor 1-like [K14284]
- 116306649: NTF2-related export protein 1-like [K14285]
- 116303995: spliceosome RNA helicase Ddx39b [K12812; EC 5.6.2.7]
- 116286446: partner of Y14 and mago-like [K14294]
- 116302289: serine/arginine repetitive matrix protein 1-like isoform X1 [K13171]
- 116300710: mRNA-capping enzyme-like [K13917; EC 2.7.7.50, 3.6.1.74]
- 116289651: mRNA cap guanine-N7 methyltransferase-like [K00565; EC 2.1.1.56]
- 116303252: TAR DNA-binding protein 43-like [K23600]
- 116297830: polyadenylate-binding protein 2-B-like [K14396]
- 116308416: cleavage and polyadenylation specificity factor subunit 5-like [K14397]
- 116300745: cleavage and polyadenylation specificity factor subunit 6-like isoform X1 [K14398]
- 116304523: poly(A) polymerase type 3-like [K14376; EC 2.7.7.19]
- 116304488: protein CLP1 homolog [K14399; EC 2.7.1.78]
- 116308781: pre-mRNA cleavage complex 2 protein Pcf11-like isoform X1 [K14400]
- 116297825: cleavage and polyadenylation specificity factor subunit 1-like isoform X1 [K14401]
- 116307643: cleavage and polyadenylation specificity factor subunit 2-like isoform X1 [K14402]
- 116301399: cleavage and polyadenylation specificity factor subunit 3-like [K14403; EC 3.1.27.-]
- 116298914: cleavage and polyadenylation specificity factor subunit 4-like [K14404]
- 116293644: pre-mRNA 3'-end-processing factor FIP1-like [K14405]
- 116308436: flowering time control protein FY-like [K15542]
- 116305150: WD repeat-containing protein 82-like [K14962]
- 116287582: serine/threonine-protein phosphatase PP1-beta catalytic subunit [K06269; EC 3.1.3.16]
- 116287876: serine/threonine-protein phosphatase PP1-gamma catalytic subunit [K06269; EC 3.1.3.16]
- 116291460: serine/threonine-protein phosphatase alpha-2 isoform-like [K06269; EC 3.1.3.16]
- 116287820: RNA polymerase II subunit [K15544; EC 3.1.3.16]
- 116286964: cleavage stimulation factor subunit 2-like [K14407]
- 116289919: cleavage stimulation factor subunit 3-like [K14408]
- 116301216: symplekin-like [K06100]
- 116303248: heterogeneous nuclear ribonucleoprotein A1-like 2 isoform X1 [K14411]
- 116286583: heterogeneous nuclear ribonucleoproteins A2/B1-like [K14411]
- 116307714: RNA-binding protein Musashi homolog 2-like [K14411]
- 116292892: glycine-rich RNA-binding protein 10-like [K14411]
- 116287372: polyadenylate-binding protein 4-like [K13126]
- 116302310: polyadenylate-binding protein, cytoplasmic and nuclear-like [K13126]
- 116304571: eukaryotic peptide chain release factor subunit 1 [K03265]
- 116298033: eukaryotic peptide chain release factor GTP-binding subunit ERF3A-like [K03267]
- 116299947: regulator of nonsense transcripts 1-like [K14326; EC 5.6.2.5, 5.6.2.3]
- 116288000: regulator of nonsense transcripts 2-like [K14327]
- 116297248: serine/threonine-protein kinase SMG1-like isoform X1 [K08873; EC 2.7.11.1]
- 116307732: protein SMG7-like [K14409]
- 116290563: protein SMG5-like [K11125]
- 116290488: telomerase-binding protein EST1A-like [K11124; EC 3.1.-.-]
- 116308487: serine/threonine-protein phosphatase 2A catalytic subunit beta isoform [K04382; EC 3.1.3.16]
- 116298252: serine/threonine-protein phosphatase 2A 65 kDa regulatory subunit [K03456]
- 116301917: uncharacterized protein LOC116301917 isoform X1 [K03456]
- 116298667: serine/threonine-protein phosphatase 2A 55 kDa regulatory subunit [K04354]
- 116286816: LOW QUALITY PROTEIN: serine/threonine-protein phosphatase 2A regulatory subunit B'' subunit beta-like [K11583]
- 116288394: serine/threonine-protein phosphatase 2A regulatory subunit B'' subunit gamma-like [K11583]
- 116288369: serine/threonine-protein phosphatase 2A 56 kDa regulatory subunit epsilon isoform-like [K11584]
- 116300572: serine/threonine-protein phosphatase 2A 56 kDa regulatory subunit gamma isoform-like [K11584]
- 116292633: HBS1-like protein [K14416]
- 116290972: protein pelota homolog [K06965]

The pathway described above: mRNA surveillance pathway - Actinia tenebrosa (Australian red waratah sea anemone)
KEGG pathway aten03015
Class: Genetic Information Processing > Translation

The mRNA surveillance pathway is a quality control mechanism that detects and degrades abnormal mRNAs. These pathways include nonsense-mediated mRNA decay (NMD), nonstop mRNA decay (NSD), and no-go decay (NGD). NMD is a mechanism that eliminates mRNAs containing premature translation-termination codons (PTCs). In vertebrates, PTCs trigger efficient NMD when located upstream of an exon junction complex (EJC). Upf3, together with Upf1 and Upf2, may signal the presence of the PTC to the 5'end of the transcript, resulting in decapping and rapid exonucleolytic digestion of the mRNA. In the NSD pathway, which targets mRNAs lacking termination codons, the ribosome is believed to translate through the 3' untranslated region and stall at the end of the poly(A) tail. NSD involves an eRF3-like protein, Ski7p, which is hypothesized to bind the empty A site of the ribosome and recruit the exosome to degrade the mRNA from the 3' end. NGD targets mRNAs with stalls in translation elongation for endonucleolytic cleavage in a process involving the Dom34 and Hbs1 proteins.
